Organism: Plantimonas leprariae. Proteins placed by automatic annotation (unreviewed entries).

Sub-pathway: cob(II)yrinate a,c-diamide from precorrin-2 (aerobic route)
Step 9 of 10: hydrogenobyrinic acid a,c-diamide synthase (glutamine-hydrolyzing) (EC 6.3.5.9). Genes: cobB (F6X38_12520, A0A7V7PP28)
  hydrogenobyrinate + 2 L-glutamine + 2 ATP + 2 H2O = hydrogenobyrinate a,c-diamide + 2 L-glutamate + 2 ADP + 2 phosphate + 2 H(+) [RHEA:12544]

Sub-pathway: cob(II)yrinate a,c-diamide from sirohydrochlorin (anaerobic route)
Step 6 of 10: cobalt-precorrin-5B (C(1))-methyltransferase (EC 2.1.1.195). Genes: cbiD (F6X38_12525, A0A7V7PP15)
  Co-precorrin-5B + S-adenosyl-L-methionine = Co-precorrin-6A + S-adenosyl-L-homocysteine [RHEA:26285]

Sub-pathway: adenosylcobalamin from cob(II)yrinate a,c-diamide
Step 2 of 7: corrinoid adenosyltransferase (EC 2.5.1.17). Genes: F6X38_19325 (A0A7V7PL75), cobO (F6X38_12600, A0A7V7PP37)
  2 cob(II)alamin + reduced [electron-transfer flavoprotein] + 2 ATP = 2 adenosylcob(III)alamin + 2 triphosphate + oxidized [electron-transfer flavoprotein] + 3 H(+) [RHEA:28671]
  2 cob(II)yrinate a,c diamide + reduced [electron-transfer flavoprotein] + 2 ATP = 2 adenosylcob(III)yrinate a,c-diamide + 2 triphosphate + oxidized [electron-transfer flavoprotein] + 3 H(+) [RHEA:11528]
Step 5 of 7: adenosylcobinamide-phosphate guanylyltransferase (EC 2.7.7.62); adenosylcobinamide kinase (EC 2.7.1.156). Genes: cobU (F6X38_12585, A0A7V7PP13)
  adenosylcob(III)inamide phosphate + GTP + H(+) = adenosylcob(III)inamide-GDP + diphosphate [RHEA:22712]
  adenosylcob(III)inamide + ATP = adenosylcob(III)inamide phosphate + ADP + H(+) [RHEA:15769]
  adenosylcob(III)inamide + GTP = adenosylcob(III)inamide phosphate + GDP + H(+) [RHEA:15765]
Step 7 of 7: adenosylcobinamide-GDP ribazoletransferase (EC 2.7.8.26). Genes: cobS (F6X38_12510, A0A7V7PP53)
  alpha-ribazole 5'-phosphate + adenosylcob(III)inamide-GDP = adenosylcob(III)alamin 5'-phosphate + GMP + H(+) [RHEA:23560]
  alpha-ribazole + adenosylcob(III)inamide-GDP = adenosylcob(III)alamin + GMP + H(+) [RHEA:16049]

Not placed at a step:
Other members. Genes: cobD (F6X38_12515, A0A7V7PNX4), cobI (F6X38_12545, A0A7V7PNX8), cbiE (F6X38_12550, A0A7V7PNZ2), cobJ (F6X38_12540, A0A7V7PP22), cobQ (F6X38_12570, A0A7V7TW62), F6X38_12530 (A0A7V7TWD3), F6X38_12555 (A0A7V7TWI4), cobM (F6X38_12535, A0A7V7TZN6)

Pathway: adenosylcobalamin biosynthesis (cofactor biosynthesis) in Plantimonas leprariae.
